7,8-dihydroneopterin triphosphate biosynthesis in Macrococcus bovicus

Class: Cofactor biosynthesis. Proteins placed by automatic annotation (unreviewed entries).

Sub-pathway: 7,8-dihydroneopterin triphosphate from GTP
Step 1 of 1: GTP cyclohydrolase I (EC 3.5.4.16). Genes: folE2 (ERX55_08745, A0A4R6BYH7)
  GTP + H2O = 7,8-dihydroneopterin 3'-triphosphate + formate + H(+) [RHEA:17473]
